A KEGG organism pathway
Organism: Tetrahymena thermophila (Eukaryotes > Protists > Alveolates > Ciliates)
The steps and any description are KEGG's general ones. This genome's genes are matched to them by orthology.

Reaction sequence 1:
1) Sphingosine => Sphingosine 1-phosphate. Sphingosine + ATP <=> Sphingosine 1-phosphate + ADP (R01926, EC 2.7.1.91). Catalysed by sphingosine kinase: TTHERM_00459289, TTHERM_00600340.
2) Sphingosine 1-phosphate => Ethanolamine phosphate. Sphingosine 1-phosphate <=> Ethanolamine phosphate + Hexadecenal (R06516, EC 4.1.2.27). Catalysed by sphinganine-1-phosphate aldolase: TTHERM_00138450, TTHERM_00259410.

Further reactions:
  Dihydroceramide => N-Acylsphingosine. Dihydroceramide + 2 Ferrocytochrome b5 + Oxygen + 2 H+ <=> N-Acylsphingosine + 2 Ferricytochrome b5 + 2 H2O (R06519, EC 1.14.19.17). Catalysed by sphingolipid 4-desaturase/C4-monooxygenase: TTHERM_00334320, TTHERM_00765110.
  N-Acylsphingosine => Sphingosine. N-Acylsphingosine + H2O <=> Fatty acid + Sphingosine (R01494, EC 3.5.1.23). Catalysed by acid ceramidase: TTHERM_00355250, TTHERM_00790880.
  Dihydroceramide => Sphinganine. Dihydroceramide + H2O <=> Fatty acid + Sphinganine (R06518, EC 3.5.1.23). Catalysed by acid ceramidase: TTHERM_00355250, TTHERM_00790880.
  Sphinganine => Sphinganine 1-phosphate. ATP + Sphinganine <=> ADP + Sphinganine 1-phosphate (R02976, EC 2.7.1.91). Catalysed by sphingosine kinase: TTHERM_00459289, TTHERM_00600340.
  Sphinganine 1-phosphate => Ethanolamine phosphate. Sphinganine 1-phosphate <=> Ethanolamine phosphate + Hexadecanal (R02464, EC 4.1.2.27). Catalysed by sphinganine-1-phosphate aldolase: TTHERM_00138450, TTHERM_00259410.
  Phytoceramide => Phytosphingosine. Phytoceramide + H2O <=> Fatty acid + Phytosphingosine (R06528, EC 3.5.1.23). Catalysed by acid ceramidase: TTHERM_00355250, TTHERM_00790880.
  Sphingomyelin => N-Acylsphingosine. Sphingomyelin + H2O <=> N-Acylsphingosine + Choline phosphate (R02541, EC 3.1.4.12). Catalysed by sphingomyelin phosphodiesterase: TTHERM_00160680, TTHERM_00590460, TTHERM_00590470, TTHERM_00691490, TTHERM_01054320.
  Digalactosylceramide => Galactosylceramide. Digalactosylceramide + H2O <=> Galactosylceramide + D-Galactose (R04019, EC 3.2.1.22). Catalysed by alpha-galactosidase: TTHERM_00043770, TTHERM_01181990.
  Gangliotriaosylceramide-II3 sulfate => Lactosylceramide sulfate. Gangliotriaosylceramide-II3 sulfate + H2O <=> Lactosylceramide sulfate + N-Acetyl-D-galactosamine (R12963, EC 3.2.1.52). Catalysed by hexosaminidase: TTHERM_00129820, TTHERM_00129830, TTHERM_00191450, TTHERM_00494870, TTHERM_01068140.
  Globoside => alpha-D-Galactosyl-(1->4)-beta-D-galactosyl-(1->4)-beta-D-glucosyl-(1<->1)-ceramide. alpha-D-Galactosyl-(1->4)-beta-D-galactosyl-(1->4)-beta-D-glucosyl-(1<->1)-ceramide + N-Acetyl-D-galactosamine <=> Globoside + H2O (R04184, EC 3.2.1.52). Catalysed by hexosaminidase: TTHERM_00129820, TTHERM_00129830, TTHERM_00191450, TTHERM_00494870, TTHERM_01068140.
  alpha-D-Galactosyl-(1->4)-beta-D-galactosyl-(1->4)-beta-D-glucosyl-(1<->1)-ceramide => Lactosylceramide. alpha-D-Galactosyl-(1->4)-beta-D-galactosyl-(1->4)-beta-D-glucosyl-(1<->1)-ceramide + H2O <=> D-Galactose + Lactosylceramide (R03618, EC 3.2.1.22). Catalysed by alpha-galactosidase: TTHERM_00043770, TTHERM_01181990.
  N-Acetyl-D-galactosaminyl-(N-acetylneuraminyl)-D-galactosyl-D-glucosylceramide => GM3. N-Acetyl-D-galactosaminyl-(N-acetylneuraminyl)-D-galactosyl-D-glucosylceramide + H2O <=> GM3 + N-Acetyl-D-galactosamine (R04586, EC 3.2.1.52). Catalysed by hexosaminidase: TTHERM_00129820, TTHERM_00129830, TTHERM_00191450, TTHERM_00494870, TTHERM_01068140.
  GA2 => Lactosylceramide. GA2 + H2O <=> Lactosylceramide + N-Acetyl-D-galactosamine (R03492, EC 3.2.1.52). Catalysed by hexosaminidase: TTHERM_00129820, TTHERM_00129830, TTHERM_00191450, TTHERM_00494870, TTHERM_01068140.

This pathway is Sphingolipid metabolism - Tetrahymena thermophila.
KEGG pathway tet00600
Class: Metabolism > Lipid metabolism

Modules complete in this genome:
  Sphingosine degradation (M00100)
